IMP biosynthesis via de novo pathway in Paraperlucidibaca baekdonensis

Class: Purine metabolism. Proteins placed by automatic annotation (unreviewed entries).

Sub-pathway: IMP from 5-formamido-1-(5-phospho-D-ribosyl)imidazole-4-carboxamide
Step 1 of 1: IMP cyclohydrolase (EC 3.5.4.10); phosphoribosylaminoimidazolecarboxamide formyltransferase (EC 2.1.2.3). Genes: purH (DFR26_0709, A0A3E0H9W5)
  IMP + H2O = 5-formamido-1-(5-phospho-D-ribosyl)imidazole-4-carboxamide [RHEA:18445]
  (6R)-10-formyltetrahydrofolate + 5-amino-1-(5-phospho-beta-D-ribosyl)imidazole-4-carboxamide = 5-formamido-1-(5-phospho-D-ribosyl)imidazole-4-carboxamide + (6S)-5,6,7,8-tetrahydrofolate [RHEA:22192]

Sub-pathway: N(1)-(5-phospho-D-ribosyl)glycinamide from 5-phospho-alpha-D-ribose 1-diphosphate
Step 1 of 2: amidophosphoribosyltransferase (EC 2.4.2.14). Genes: purF (DFR26_1804, A0A3E0H0P6)
  5-phospho-beta-D-ribosylamine + L-glutamate + diphosphate = 5-phospho-alpha-D-ribose 1-diphosphate + L-glutamine + H2O [RHEA:14905]
Step 2 of 2: phosphoribosylamine--glycine ligase (EC 6.3.4.13). Genes: purD (DFR26_0708, A0A3E0HA06)
  5-phospho-beta-D-ribosylamine + glycine + ATP = N(1)-(5-phospho-beta-D-ribosyl)glycinamide + ADP + phosphate + H(+) [RHEA:17453]

Sub-pathway: N(2)-formyl-N(1)-(5-phospho-D-ribosyl)glycinamide from N(1)-(5-phospho-D-ribosyl)glycinamide (10-formyl THF route)
Step 1 of 1: phosphoribosylglycinamide formyltransferase 1 (EC 2.1.2.2). Genes: purN (DFR26_1530, A0A3E0H349)
  N(1)-(5-phospho-beta-D-ribosyl)glycinamide + (6R)-10-formyltetrahydrofolate = N(2)-formyl-N(1)-(5-phospho-beta-D-ribosyl)glycinamide + (6S)-5,6,7,8-tetrahydrofolate + H(+) [RHEA:15053]

Sub-pathway: N(2)-formyl-N(1)-(5-phospho-D-ribosyl)glycinamide from N(1)-(5-phospho-D-ribosyl)glycinamide (formate route)
Step 1 of 1: phosphoribosylglycinamide formyltransferase 2 (EC 6.3.1.21). Genes: purT (DFR26_1420, A0A3E0H3D4)
  N(1)-(5-phospho-beta-D-ribosyl)glycinamide + formate + ATP = N(2)-formyl-N(1)-(5-phospho-beta-D-ribosyl)glycinamide + ADP + phosphate + H(+) [RHEA:24829]

Sub-pathway: 5-amino-1-(5-phospho-D-ribosyl)imidazole from N(2)-formyl-N(1)-(5-phospho-D-ribosyl)glycinamide
Step 1 of 2: phosphoribosylformylglycinamidine synthase (EC 6.3.5.3). Genes: purL (DFR26_1408, A0A3E0H2T7)
  N(2)-formyl-N(1)-(5-phospho-beta-D-ribosyl)glycinamide + L-glutamine + ATP + H2O = 2-formamido-N(1)-(5-O-phospho-beta-D-ribosyl)acetamidine + L-glutamate + ADP + phosphate + H(+) [RHEA:17129]
Step 2 of 2: phosphoribosylformylglycinamidine cyclo-ligase (EC 6.3.3.1). Genes: purM (DFR26_1531, A0A3E0H361)
  2-formamido-N(1)-(5-O-phospho-beta-D-ribosyl)acetamidine + ATP = 5-amino-1-(5-phospho-beta-D-ribosyl)imidazole + ADP + phosphate + H(+) [RHEA:23032]

Sub-pathway: 5-amino-1-(5-phospho-D-ribosyl)imidazole-4-carboxylate from 5-amino-1-(5-phospho-D-ribosyl)imidazole (N5-CAIR route)
Step 1 of 2: 5-(carboxyamino)imidazole ribonucleotide synthase (EC 6.3.4.18). Genes: purK (DFR26_0830, A0A3E0H551)
  5-amino-1-(5-phospho-beta-D-ribosyl)imidazole + hydrogencarbonate + ATP = 5-carboxyamino-1-(5-phospho-D-ribosyl)imidazole + ADP + phosphate + 2 H(+) [RHEA:19317]
Step 2 of 2: 5-(carboxyamino)imidazole ribonucleotide mutase (EC 5.4.99.18). Genes: purE (DFR26_0831, A0A3E0H560)
  5-carboxyamino-1-(5-phospho-D-ribosyl)imidazole + H(+) = 5-amino-1-(5-phospho-D-ribosyl)imidazole-4-carboxylate [RHEA:13193]

Sub-pathway: 5-amino-1-(5-phospho-D-ribosyl)imidazole-4-carboxamide from 5-amino-1-(5-phospho-D-ribosyl)imidazole-4-carboxylate
Step 1 of 2: phosphoribosylaminoimidazolesuccinocarboxamide synthase (EC 6.3.2.6). Genes: purC (DFR26_1738, A0A3E0H4Z2)
  5-amino-1-(5-phospho-D-ribosyl)imidazole-4-carboxylate + L-aspartate + ATP = (2S)-2-[5-amino-1-(5-phospho-beta-D-ribosyl)imidazole-4-carboxamido]succinate + ADP + phosphate + 2 H(+) [RHEA:22628]
Step 2 of 2: adenylosuccinate lyase (EC 4.3.2.2). Genes: DFR26_2088 (A0A3E0H432)
  (2S)-2-[5-amino-1-(5-phospho-beta-D-ribosyl)imidazole-4-carboxamido]succinate = 5-amino-1-(5-phospho-beta-D-ribosyl)imidazole-4-carboxamide + fumarate [RHEA:23920]
  N(6)-(1,2-dicarboxyethyl)-AMP = fumarate + AMP [RHEA:16853]

Sub-pathway: formate from 10-formyl-5,6,7,8-tetrahydrofolate
Step 1 of 1: formyltetrahydrofolate deformylase (EC 3.5.1.10). Genes: purU (DFR26_1503, A0A3E0H5J2)
  (6R)-10-formyltetrahydrofolate + H2O = (6S)-5,6,7,8-tetrahydrofolate + formate + H(+) [RHEA:19833]
